Solute transport > porins > outer membrane porin (OEP37)
Sorghum bicolor, MapMan bin assignment (PLAZA 5.0)

Identifier: 24.4.5
Parent bin: Solute transport > porins

Genes assigned to this bin (2):
- LOC8056939 (outer envelope pore protein 37, chloroplastic)
- LOC8058157 (outer envelope pore protein 37, chloroplastic)
